A KEGG organism pathway
Organism: Pseudopedobacter saltans (Prokaryotes > Bacteria > Bacteroidota > Pseudopedobacter)
Genes are placed on KEGG's reference pathway by orthology. The organism may not use every step.

Reaction sequence 1:
1. Pyruvate => (S)-2-Acetolactate. (S)-2-Acetolactate + CO2 <=> 2 Pyruvate (R00226, EC 2.2.1.6). Catalysed by acetolactate synthase I/II/III large subunit: Pedsa_2350; acetolactate synthase I/III small subunit: Pedsa_2351.
2. (S)-2-Acetolactate <=> 3-Hydroxy-3-methyl-2-oxobutanoic acid (R05071, EC 1.1.1.86). Catalysed by ketol-acid reductoisomerase: Pedsa_2353.
3. 3-Hydroxy-3-methyl-2-oxobutanoic acid <=> (R)-2,3-Dihydroxy-3-methylbutanoate. (R)-2,3-Dihydroxy-3-methylbutanoate + NADP+ <=> 3-Hydroxy-3-methyl-2-oxobutanoic acid + NADPH + H+ (R04440, EC 1.1.1.86). Catalysed by ketol-acid reductoisomerase: Pedsa_2353.
  Alternative to steps 2-3: (S)-2-Acetolactate => (R)-2,3-Dihydroxy-3-methylbutanoate. (R)-2,3-Dihydroxy-3-methylbutanoate + NADP+ <=> (S)-2-Acetolactate + NADPH + H+ (R04439, EC 1.1.1.86). Catalysed by ketol-acid reductoisomerase: Pedsa_2353.
4. (R)-2,3-Dihydroxy-3-methylbutanoate => 3-Methyl-2-oxobutanoic acid. (R)-2,3-Dihydroxy-3-methylbutanoate <=> 3-Methyl-2-oxobutanoic acid + H2O (R04441, EC 4.2.1.9). Catalysed by dihydroxy-acid dehydratase: Pedsa_2349.
5. 3-Methyl-2-oxobutanoic acid => L-Valine. L-Valine + 2-Oxoglutarate <=> 3-Methyl-2-oxobutanoic acid + L-Glutamate (R01214, EC 2.6.1.42). Catalysed by branched-chain amino acid aminotransferase: Pedsa_3571, Pedsa_2348.
6. New starting compound: 2-Oxobutanoate => (S)-2-Aceto-2-hydroxybutanoate. Pyruvate + 2-Oxobutanoate <=> (S)-2-Aceto-2-hydroxybutanoate + CO2 (R08648, EC 2.2.1.6). Catalysed by acetolactate synthase I/II/III large subunit: Pedsa_2350; acetolactate synthase I/III small subunit: Pedsa_2351.
7. (S)-2-Aceto-2-hydroxybutanoate <=> (R)-3-Hydroxy-3-methyl-2-oxopentanoate (R05069, EC 1.1.1.86). Catalysed by ketol-acid reductoisomerase: Pedsa_2353.
8. (R)-3-Hydroxy-3-methyl-2-oxopentanoate <=> (R)-2,3-Dihydroxy-3-methylpentanoate. (R)-2,3-Dihydroxy-3-methylpentanoate + NADP+ <=> (R)-3-Hydroxy-3-methyl-2-oxopentanoate + NADPH + H+ (R05068, EC 1.1.1.86). Catalysed by ketol-acid reductoisomerase: Pedsa_2353.
9. (R)-2,3-Dihydroxy-3-methylpentanoate => (S)-3-Methyl-2-oxopentanoic acid. (R)-2,3-Dihydroxy-3-methylpentanoate <=> (S)-3-Methyl-2-oxopentanoic acid + H2O (R05070, EC 4.2.1.9). Catalysed by dihydroxy-acid dehydratase: Pedsa_2349.
10. (S)-3-Methyl-2-oxopentanoic acid => L-Isoleucine. L-Isoleucine + 2-Oxoglutarate <=> (S)-3-Methyl-2-oxopentanoic acid + L-Glutamate (R02199, EC 2.6.1.42). Catalysed by branched-chain amino acid aminotransferase: Pedsa_3571, Pedsa_2348.

Reaction sequence 2:
1. Pyruvate => (R)-2-Methylmalate. Acetyl-CoA + Pyruvate + H2O <=> (R)-2-Methylmalate + CoA (R07399, EC 2.3.3.21). Catalysed by (R)-citramalate synthase: Pedsa_2358.
2. (R)-2-Methylmalate => 2-Methylmaleate. (R)-2-Methylmalate <=> 2-Methylmaleate + H2O (R03896, EC 4.2.1.35). Catalysed by 3-isopropylmalate/(R)-2-methylmalate dehydratase large subunit: Pedsa_2356; 3-isopropylmalate/(R)-2-methylmalate dehydratase small subunit: Pedsa_2357.
3. 2-Methylmaleate => D-erythro-3-Methylmalate. 2-Methylmaleate + H2O <=> D-erythro-3-Methylmalate (R03898, EC 4.2.1.35). Catalysed by 3-isopropylmalate/(R)-2-methylmalate dehydratase large subunit: Pedsa_2356; 3-isopropylmalate/(R)-2-methylmalate dehydratase small subunit: Pedsa_2357.
4. D-erythro-3-Methylmalate => 2-Oxobutanoate. 2-Oxobutanoate + CO2 + NADH + H+ <=> D-erythro-3-Methylmalate + NAD+ (R00994, EC 1.1.1.85). Catalysed by 3-isopropylmalate dehydrogenase: Pedsa_2359.

Reaction sequence 3:
1. 3-Methyl-2-oxobutanoic acid + Acetyl-CoA => alpha-Isopropylmalate. alpha-Isopropylmalate + CoA <=> Acetyl-CoA + 3-Methyl-2-oxobutanoic acid + H2O (R01213, EC 2.3.3.13). Catalysed by 2-isopropylmalate synthase: Pedsa_2355.
2. alpha-Isopropylmalate <=> (2R,3S)-3-Isopropylmalate. alpha-Isopropylmalate <=> 2-Isopropylmaleate + H2O (R03968, EC 4.2.1.33). Catalysed by 3-isopropylmalate/(R)-2-methylmalate dehydratase large subunit: Pedsa_2356; 3-isopropylmalate/(R)-2-methylmalate dehydratase small subunit: Pedsa_2357. Then: (2R,3S)-3-Isopropylmalate <=> 2-Isopropylmaleate + H2O (R04001, EC 4.2.1.33). Catalysed by 3-isopropylmalate/(R)-2-methylmalate dehydratase large subunit: Pedsa_2356; 3-isopropylmalate/(R)-2-methylmalate dehydratase small subunit: Pedsa_2357.
3. (2R,3S)-3-Isopropylmalate => 4-Methyl-2-oxopentanoate. (2R,3S)-3-Isopropylmalate + NAD+ <=> (2S)-2-Isopropyl-3-oxosuccinate + NADH + H+ (R04426, EC 1.1.1.85). Catalysed by 3-isopropylmalate dehydrogenase: Pedsa_2359. Then: 4-Methyl-2-oxopentanoate + CO2 <=> (2S)-2-Isopropyl-3-oxosuccinate (R01652). Non-enzymatic.

Further reactions:
  L-Threonine => 2-Oxobutanoate. L-Threonine <=> 2-Oxobutanoate + Ammonia (R00996, EC 4.3.1.19). Catalysed by threonine dehydratase: Pedsa_2360.
  3-Methyl-2-oxobutanoic acid => L-Valine. L-Valine + H2O + NAD+ <=> 3-Methyl-2-oxobutanoic acid + Ammonia + NADH + H+ (R01434, EC 1.4.1.9). Catalysed by leucine dehydrogenase: Pedsa_2085.
  (S)-3-Methyl-2-oxopentanoic acid => L-Isoleucine. L-Isoleucine + NAD+ + H2O <=> (S)-3-Methyl-2-oxopentanoic acid + Ammonia + NADH + H+ (R02196, EC 1.4.1.9). Catalysed by leucine dehydrogenase: Pedsa_2085.
  L-Leucine <=> 4-Methyl-2-oxopentanoate. L-Leucine + H2O + NAD+ <=> 4-Methyl-2-oxopentanoate + Ammonia + NADH + H+ (R01088, EC 1.4.1.9). Catalysed by leucine dehydrogenase: Pedsa_2085.
  L-Leucine <=> 4-Methyl-2-oxopentanoate. L-Leucine + 2-Oxoglutarate <=> 4-Methyl-2-oxopentanoate + L-Glutamate (R01090, EC 2.6.1.42). Catalysed by branched-chain amino acid aminotransferase: Pedsa_3571, Pedsa_2348.

This pathway is Valine, leucine and isoleucine biosynthesis - Pseudopedobacter saltans.
KEGG pathway psn00290
Class: Metabolism > Amino acid metabolism

Modules complete in this genome:
  Valine/isoleucine biosynthesis, pyruvate => valine / 2-oxobutanoate => isoleucine (M00019)
  Isoleucine biosynthesis, pyruvate => 2-oxobutanoate (M00535)
  Isoleucine biosynthesis, threonine => 2-oxobutanoate => isoleucine (M00570)
  Leucine biosynthesis, 2-oxoisovalerate => 2-oxoisocaproate (M00432)
